D-alanine biosynthesis in Faecalibacter rhinopitheci

Class: Amino-acid biosynthesis. Proteins placed by automatic annotation (unreviewed entries).

Sub-pathway: D-alanine from L-alanine
Step 1 of 1: alanine racemase (EC 5.1.1.1). Genes: IM532_09580 (A0A8J7K4K2)
  L-alanine = D-alanine [RHEA:20249]
